Organism: Utricularia gibba
Source: MapMan bin assignment (PLAZA 5.0)

Genes assigned to this bin (2):
- unitig_26.g9674
- unitig_749.g13425

MapMan bin: Cellular respiration > oxidative phosphorylation > NADH dehydrogenase complex > non-core modules > beta subcomplex > component NDUFB10
Identifier: 2.4.1.4.2.8
Parent bin: Cellular respiration > oxidative phosphorylation > NADH dehydrogenase complex > non-core modules > beta subcomplex
